One subsystem of AGORA2 Acinetobacter junii CIP 64 5, a genome-scale metabolic model of Acinetobacter junii CIP 64 5, version 2.01: 24 reactions and 32 genes.

1. alcohol dehydrogenase (ethanol), EC 1.1.1.1, 1.1.1.71
   Ethanol + NAD+ <-> Acetaldehyde + H+ + NADH  (cytosol)
   Genes: (F948_RS14390 or F948_RS10630 or H2677_RS11875 [WP_004908412.1] or F948_RS07025 or F948_RS06130 or mdh [WP_004911209.1]) or (mdh [WP_004911209.1] or F948_RS07025 or F948_RS06130 or H2677_RS11875 [WP_004908412.1] or F948_RS10630 or F948_RS14390)

2. Aldehyde Dehydrogenase (Acetaldehyde, NAD), EC 1.2.1.3, 1.2.1.5
   Acetaldehyde + H2O + NAD+ -> Acetate + 2 H+ + NADH  (cytosol)
   Genes: F948_RS07035 or F948_RS11005 or WP_004961979.1 or F948_RS02205

3. Acetyl Coenzyme A Synthetase, EC 6.2.1.1
   Acetate + ATP + CoA -> Acetyl-CoA + AMP + Diphosphate  (cytosol)
   Genes: F948_RS13750 or WP_004964902.1

4. pyruvate dehydrogenase (dihydrolipoamide) reversible, EC 2.3.1.12
   S-Acetyldihydrolipoamide + CoA <-> Acetyl-CoA + dihydrolipoamide  (cytosol)
   Genes: F948_RS13845

5. pyruvate dehydrogenase (dihydrolipoamide dehydrogenase), EC 1.8.1.4
   dihydrolipoamide + NAD+ -> H+ + lipoamide + NADH  (cytosol)
   Genes: F948_RS10505

6. aldehyde dehydrogenase D glyceraldehyde NAD
   D-Glyceraldehyde + H2O + NAD+ -> D-glycerate + 2 H+ + NADH  (cytosol)
   Genes: WP_004961979.1 or F948_RS07035 or F948_RS11005 or F948_RS02205

7. Enolase, EC 4.2.1.11
   D-Glycerate 2-phosphate <-> H2O + Phosphoenolpyruvate  (cytosol)
   Genes: 1217664.3.1420_3.peg

8. Pyruvate Kinase, EC 2.7.1.40
   ADP + H+ + Phosphoenolpyruvate -> ATP + Pyruvate  (cytosol)

9. L-Lactate Dehydrogenase, EC 1.1.1.27
   L-lactate + NAD+ <-> H+ + NADH + Pyruvate  (cytosol)
   Genes: F948_RS05750 or F948_RS05750

10. phosphoenolpyruvate synthase, EC 2.7.9.2
   ATP + H2O + Pyruvate -> AMP + 2 H+ + Phosphoenolpyruvate + phosphate  (cytosol)
   Genes: F948_RS08945 or ppsA [WP_004912155.1]

11. Fructose-Bisphosphate Aldolase, EC 4.1.2.13
   D-Fructose 1,6-bisphosphate <-> Dihydroxyacetone phosphate + Glyceraldehyde 3-phosphate  (cytosol)
   Genes: 1217664.3.1517_5.peg

12. Triose-Phosphate Isomerase, EC 5.3.1.1
   Dihydroxyacetone phosphate <-> Glyceraldehyde 3-phosphate  (cytosol)
   Genes: 1217664.3.143_45.peg

13. Glyceraldehyde-3-Phosphate Dehydrogenase, EC 1.2.1.12, 1.2.1.59
   Glyceraldehyde 3-phosphate + NAD+ + phosphate <-> 3-Phospho-D-glyceroyl phosphate + H+ + NADH  (cytosol)
   Genes: 1217664.3.1809_11.peg

14. Diphosphoglyceromutase, EC 5.4.2.4
   3-Phospho-D-glyceroyl phosphate <-> 2,3-bisphosphonato-D-glycerate(5-) + H+  (cytosol)
   Genes: WP_026057367.1 or F948_RS15350

15. D-Glyceraldehyde-3-phosphate:NADP+ oxidoreductase(phosphorylating), EC 1.2.1.13, 1.2.1.59
   Glyceraldehyde 3-phosphate + NADP+ + phosphate <-> 3-Phospho-D-glyceroyl phosphate + H+ + NADPH  (cytosol)
   Genes: 1217664.3.518_15.peg

16. Phosphoglycerate Kinase, EC 2.7.2.3
   3-Phospho-D-glycerate + ATP <-> 3-Phospho-D-glyceroyl phosphate + ADP  (cytosol)
   Genes: 1217664.3.1699_30.peg

17. Fructose-Bisphosphatase, EC 3.1.3.11
   D-Fructose 1,6-bisphosphate + H2O -> D-Fructose 6-phosphate + phosphate  (cytosol)
   Genes: 1217664.3.580_8.peg

18. beta-D-Glucose 6-phosphate ketol-isomerase, EC 5.3.1.9
   beta-D-glucose 6-phosphate <-> D-Fructose 6-phosphate  (cytosol)
   Genes: F948_RS15340 or WP_004966976.1

19. Glucose-6-Phosphate Isomerase, EC 5.3.1.9
   D-Glucose 6-phosphate <-> D-Fructose 6-phosphate  (cytosol)
   Genes: 1217664.3.3082_27.peg

20. Phosphoenolpyruvate Carboxykinase (GTP), EC 4.1.1.32
   GTP + Oxaloacetate -> CO2 + GDP + Phosphoenolpyruvate  (cytosol)
   Genes: 1217664.3.2024_21.peg

21. Phosphofructokinase, EC 2.7.1.11
   ATP + D-Tagatose 6-phosphate -> ADP + H+ + D-Tagatose 1,6-biphosphate  (cytosol)
   Genes: WP_004960112.1

22. Phosphoglycerate Mutase, EC 5.4.2.1, 5.4.2.11, 5.4.2.12
   D-Glycerate 2-phosphate <-> 3-Phospho-D-glycerate  (cytosol)
   Genes: 1217664.3.51_34.peg

23. Phosphoglucomutase, EC 5.4.2.2, 5.4.2.5, 5.4.2.8
   D-Glucose 1-phosphate <-> D-Glucose 6-phosphate  (cytosol)

24. alpha-D-Glucose 6-phosphate ketol-isomerase, EC 5.3.1.9
   D-Glucose 6-phosphate <-> beta-D-glucose 6-phosphate  (cytosol)
   Genes: WP_004966976.1 or F948_RS15340

Subsystem: Glycolysis/gluconeogenesis